A KEGG organism pathway
Organism: Hathewaya histolytica (Prokaryotes > Bacteria > Clostridia > Hathewaya)
Genes are placed on KEGG's reference pathway by orthology. The organism may not use every step.
Only part of this genome's gene assignments is listed here.

Reaction sequence 1 (genes listed for only part of it)
1. D-Ribulose 5-phosphate + Formaldehyde => D-arabino-Hex-3-ulose 6-phosphate. Reaction R05338.
2. D-arabino-Hex-3-ulose 6-phosphate => D-Fructose 6-phosphate. Reaction R05339.
3. D-Fructose 6-phosphate => D-Fructose 1,6-bisphosphate. ATP + D-Fructose 6-phosphate <=> ADP + D-Fructose 1,6-bisphosphate (R00756, EC 2.7.1.11). Catalysed by 6-phosphofructokinase 1: pfkA (NCTC503_00445).
4. D-Fructose 1,6-bisphosphate <=> D-Glyceraldehyde 3-phosphate. D-Fructose 1,6-bisphosphate <=> Glycerone phosphate + D-Glyceraldehyde 3-phosphate (R01068, EC 4.1.2.13). Catalysed by fructose-bisphosphate aldolase, class II: fba (NCTC503_00645).

Further reactions
* Glycine => L-Serine. 5,10-Methylenetetrahydrofolate + Glycine + H2O <=> Tetrahydrofolate + L-Serine (R00945, EC 2.1.2.1). Catalysed by glycine hydroxymethyltransferase: glyA (NCTC503_02562).
* 2-Phospho-D-glycerate <=> Phosphoenolpyruvate. 2-Phospho-D-glycerate <=> Phosphoenolpyruvate + H2O (R00658, EC 4.2.1.11). Catalysed by enolase 1/2/3: eno (NCTC503_00680).
* Acetate <=> Acetyl phosphate. ATP + Acetate <=> ADP + Acetyl phosphate (R00315, EC 2.7.2.1). Catalysed by acetate kinase: ackA (NCTC503_01526).
* Acetyl phosphate <=> Acetyl-CoA. Acetyl-CoA + Orthophosphate <=> CoA + Acetyl phosphate (R00230, EC 2.3.1.8). Catalysed by phosphate acetyltransferase: eutD (NCTC503_01527).
* (2R)-O-Phospho-3-sulfolactate => (2R)-3-Sulfolactate. (2R)-O-Phospho-3-sulfolactate + H2O <=> (2R)-3-Sulfolactate + Orthophosphate (R05789, EC 3.1.3.71). Catalysed by 2-phosphosulfolactate phosphatase: comB (NCTC503_02533).
* Dimethylamine => 2-(Methylthio)ethanesulfonate. Dimethylamine + Coenzyme M <=> 2-(Methylthio)ethanesulfonate + Methylamine (R09999, EC 2.1.1.247, 2.1.1.249). Catalysed by dimethylamine corrinoid protein: metH (NCTC503_00346).
* D-Fructose 1,6-bisphosphate => D-Fructose 6-phosphate. D-Fructose 1,6-bisphosphate + H2O <=> D-Fructose 6-phosphate + Orthophosphate (R00762, EC 3.1.3.11). Catalysed by fructose-1,6-bisphosphatase III: fbp (NCTC503_00204).
* CO2 <=> CO. CO + H2O + 2 Oxidized ferredoxin <=> CO2 + 2 Reduced ferredoxin + 2 H+ (R07157, EC 1.2.7.4). Catalysed by anaerobic carbon-monoxide dehydrogenase iron sulfur subunit: cooF (NCTC503_01566); anaerobic carbon-monoxide dehydrogenase catalytic subunit: cooS1 (NCTC503_01567).
* L-Serine => 5,10-Methylenetetrahydromethanopterin. L-Serine + 5,6,7,8-Tetrahydromethanopterin <=> 5,10-Methylenetetrahydromethanopterin + Glycine + H2O (R09099, EC 2.1.2.1). Catalysed by glycine hydroxymethyltransferase: glyA.
* 2-Phospho-D-glycerate <=> 3-Phospho-D-glycerate (R01518, EC 5.4.2.11, 5.4.2.12). Catalysed by 2,3-bisphosphoglycerate-dependent phosphoglycerate mutase: NCTC503_00723; 2,3-bisphosphoglycerate-independent phosphoglycerate mutase: gpmI (NCTC503_00679).

The pathway described above: Methane metabolism - Hathewaya histolytica
KEGG pathway hhw00680
Class: Metabolism > Energy metabolism

Methane is metabolized principally by methanotrophs and methanogens in the global carbon cycle. Methanotrophs consume methane as the only source of carbon, while methanogens produce methane as a metabolic byproduct. Methylotrophs, which are microorganisms that can obtain energy for growth by oxidizing one-carbon compounds, such as methanol and methane, are situated between methanotrophs and methanogens. Methanogens can obtain energy for growth by converting a limited number of substrates to methane under anaerobic conditions. Three types of methanogenic pathways are known: CO2 to methane, methanol to methane, and acetate to methane. Methanogens use 2-mercaptoethanesulfonate (CoM; coenzyme M) as the terminal methyl carrier in methanogenesis and have four enzymes for CoM biosynthesis. Coenzyme B-Coenzyme M heterodisulfide reductase (Hdr), requiring for the final reaction steps of methanogenic pathway, is divided into two types: cytoplasmic HdrABC in most methanogens and membrane-bound HdrED in Methanosarcina species. In methanotrophs and methyltrophs methane is oxidized to form formaldehyde, which is at the diverging point for further oxidation to CO2 for energy source and assimilation for biosynthesis. There are three pathways that convert formaldehyde to C2 or C3 compounds: serine pathway, ribulose monophosphate pathway, and xylulose monophosphate pathway. The first two pathways are found in prokaryotes and the third is found in yeast. As a special case of methylotrophs, various amines can be used as carbon sources in trimethylamine metabolism.
